L-lysine biosynthesis via DAP pathway in Candidatus Liberibacter solanacearum

Class: Amino-acid biosynthesis. Proteins placed by automatic annotation (unreviewed entries).

Sub-pathway: (S)-tetrahydrodipicolinate from L-aspartate
Step 1 of 4: aspartate kinase (EC 2.7.2.4). Genes: DJ66_1214 (A0A094Z3V2)
  L-aspartate + ATP = 4-phospho-L-aspartate + ADP [RHEA:23776]
Step 2 of 4: aspartate-semialdehyde dehydrogenase (EC 1.2.1.11). Genes: asd (DJ66_0007, A0A0F4VP02)
  L-aspartate 4-semialdehyde + phosphate + NADP(+) = 4-phospho-L-aspartate + NADPH + H(+) [RHEA:24284]
Step 3 of 4: 4-hydroxy-tetrahydrodipicolinate synthase (EC 4.3.3.7). Genes: dapA (DJ66_0589, A0A0F4VK59)
  L-aspartate 4-semialdehyde + pyruvate = (2S,4S)-4-hydroxy-2,3,4,5-tetrahydrodipicolinate + H2O + H(+) [RHEA:34171]
Step 4 of 4: 4-hydroxy-tetrahydrodipicolinate reductase (EC 1.17.1.8). Genes: dapB (DJ66_0592, A0A0F4VKF0)
  (S)-2,3,4,5-tetrahydrodipicolinate + NADP(+) + H2O = (2S,4S)-4-hydroxy-2,3,4,5-tetrahydrodipicolinate + NADPH + H(+) [RHEA:35331]
  (S)-2,3,4,5-tetrahydrodipicolinate + NAD(+) + H2O = (2S,4S)-4-hydroxy-2,3,4,5-tetrahydrodipicolinate + NADH + H(+) [RHEA:35323]

Sub-pathway: LL-2,6-diaminopimelate from (S)-tetrahydrodipicolinate (succinylase route)
Step 1 of 3: 2,3,4,5-tetrahydropyridine-2,6-dicarboxylate N-succinyltransferase (EC 2.3.1.117). Genes: dapD (DJ66_0858, A0A095BGN6)
  (S)-2,3,4,5-tetrahydrodipicolinate + succinyl-CoA + H2O = (S)-2-succinylamino-6-oxoheptanedioate + CoA [RHEA:17325]
Step 3 of 3: succinyl-diaminopimelate desuccinylase (EC 3.5.1.18). Genes: dapE (DJ66_0859, A0A0F4VL61)
  N-succinyl-(2S,6S)-2,6-diaminopimelate + H2O = (2S,6S)-2,6-diaminopimelate + succinate [RHEA:22608]

Sub-pathway: DL-2,6-diaminopimelate from LL-2,6-diaminopimelate
Step 1 of 1: diaminopimelate epimerase (EC 5.1.1.7). Genes: dapF (DJ66_0780, A0A094ZZR4)
  (2S,6S)-2,6-diaminopimelate = meso-2,6-diaminopimelate [RHEA:15393]

Sub-pathway: L-lysine from DL-2,6-diaminopimelate
Step 1 of 1: diaminopimelate decarboxylase (EC 4.1.1.20). Genes: lysA (DJ66_0743, A0A094YZB5)
  meso-2,6-diaminopimelate + H(+) = L-lysine + CO2 [RHEA:15101]
